MapMan bin: RNA biosynthesis > RNA polymerase II-dependent transcription > transcription co-activation > SAGA histone acetyltransferase complex > SPT recruitment module > component *(SPT20/ADA5)
Species: Solanum tuberosum
Database: MapMan bin assignment (Mercator4 v7, UniTato)
Identifier: 14.3.4.3.3.3
Parent bin: RNA biosynthesis > RNA polymerase II-dependent transcription > transcription co-activation > SAGA histone acetyltransferase complex > SPT recruitment module

Genes assigned to this bin (1):
- Soltu.DM.06G022250
